52773.3 (emmamglass/Bacterial_Pathogens_GENRE_Database): Biosynthesis of type II polyketide products
Organism: Schaalia meyeri
3 reactions and 2 genes.
The model file names no subsystems; reactions are grouped by the subsystem or pathway that their identifiers have in BiGG, VMH, KEGG or MetaCyc, so a group may be only a fragment of its pathway.

- Tetracenomycin B2 => Tetracenomycin B3 in the cytosol. rxn04545, encoded by ag:CAP12605.
- Tetracenomycin A2 => Tetracenomycin E in the cytosol. S-Adenosyl-L-Methionine:Tetracenomycin-E O-Methyltransferase (EC 2.1.1.-), encoded by ag:CAP12605.
- Landomycin H => 8-D-Olivosyl-landomycin in the cytosol. R09357, encoded by ag:AAR16419.